Organism: Punica granatum
Source: MapMan bin assignment (PLAZA 5.0)

Deoxyhypusine synthase (1):
PGR142G0935

Deoxyhypusine hydroxylase (1):
PGR044G0761

MapMan bin: Protein biosynthesis > translation elongation > eEF5 poly-P/G elongation factor activity > regulatory eEF5 hypusination
Identifier: 17.5.3.2
Parent bin: Protein biosynthesis > translation elongation > eEF5 poly-P/G elongation factor activity
Child terms with annotated genes: Protein biosynthesis > translation elongation > eEF5 poly-P/G elongation factor activity > regulatory eEF5 hypusination > deoxyhypusine synthase (1); Protein biosynthesis > translation elongation > eEF5 poly-P/G elongation factor activity > regulatory eEF5 hypusination > deoxyhypusine hydroxylase (1)
